# Cyanoamino acid metabolism - Mycolicibacterium sp. HK-90
KEGG pathway myh00460
Organism: Mycolicibacterium sp. HK-90 (Prokaryotes > Bacteria > Actinomycetota > Mycolicibacterium)
Genes are placed on KEGG's reference pathway by orthology. The organism may not use every step.
Class: Metabolism > Metabolism of other amino acids

Reactions
  Formamide => Ammonia. Formamide + H2O <=> Formate + Ammonia (R00524, EC 3.5.1.49). Catalysed by formamidase: QU592_19550.
  L-Asparagine => L-Aspartate. L-Asparagine + H2O <=> L-Aspartate + Ammonia (R00485, EC 3.5.1.1). Catalysed by L-asparaginase: QU592_14930, QU592_25660.
  3-Cyano-L-alanine => gamma-Glutamyl-beta-cyanoalanine. 3-Cyano-L-alanine + L-Glutamate <=> gamma-Glutamyl-beta-cyanoalanine + H2O (R03970, EC 2.3.2.2). Catalysed by gamma-glutamyltranspeptidase / glutathione hydrolase: QU592_14470.
  3-Aminopropiononitrile => gamma-Glutamyl-beta-aminopropiononitrile. 3-Aminopropiononitrile + L-Glutamate <=> gamma-Glutamyl-beta-aminopropiononitrile + H2O (R03971, EC 2.3.2.2). Catalysed by gamma-glutamyltranspeptidase / glutathione hydrolase: QU592_14470.
  Dhurrin => (S)-4-Hydroxymandelonitrile. Dhurrin + H2O <=> (S)-4-Hydroxymandelonitrile + beta-D-Glucose (R10035, EC 3.2.1.21). Catalysed by beta-glucosidase: QU592_11925; beta-glucosidase: QU592_31150.
  Glycine <=> L-Serine. 5,10-Methylenetetrahydrofolate + Glycine + H2O <=> Tetrahydrofolate + L-Serine (R00945, EC 2.1.2.1). Catalysed by glycine hydroxymethyltransferase: glyA (QU592_16795), QU592_23730.
  Prunasin => Mandelonitrile. Prunasin + H2O <=> Mandelonitrile + D-Glucose (R02558, EC 3.2.1.21). Catalysed by beta-glucosidase: QU592_11925; beta-glucosidase: QU592_31150.
  Amygdalin => Prunasin. Prunasin + D-Glucose <=> Amygdalin + H2O (R02985, EC 3.2.1.21). Catalysed by beta-glucosidase: QU592_11925; beta-glucosidase: QU592_31150.
  Lotaustralin => (2R)-2-Hydroxy-2-methylbutanenitrile. Lotaustralin + H2O <=> (2R)-2-Hydroxy-2-methylbutanenitrile + beta-D-Glucose (R10039, EC 3.2.1.21). Catalysed by beta-glucosidase: QU592_11925; beta-glucosidase: QU592_31150.
  Linamarin => Acetone cyanohydrin. Linamarin + H2O <=> Acetone cyanohydrin + beta-D-Glucose (R10040, EC 3.2.1.21). Catalysed by beta-glucosidase: QU592_11925; beta-glucosidase: QU592_31150.
